# A0A317YF53
Organism: Zea mays

Ligands in cell-cell communication lists:
1. A0A1D6GLS4: listed by PlantPhoneDB; from orthologs
2. A0A317YDV5: listed by PlantPhoneDB; from orthologs
3. A0A3L6EUV6: listed by PlantPhoneDB; from orthologs
4. B4G1Q6: listed by PlantPhoneDB; from orthologs
5. B6SJS2: listed by PlantPhoneDB; from orthologs
6. B6TS23: listed by PlantPhoneDB; from orthologs
7. C4J9L5: listed by PlantPhoneDB; from orthologs
8. LOC100278319: listed by PlantPhoneDB; from orthologs